Glutathione metabolism - Clostridium saccharobutylicum
KEGG pathway csb00480
Organism: Clostridium saccharobutylicum (Prokaryotes > Bacteria > Clostridia > Clostridium)
Genes are placed on KEGG's reference pathway by orthology. The organism may not use every step.
Class: Metabolism > Metabolism of other amino acids

## Glutathione biosynthesis, glutamate => glutathione (module M00118, partly present)
(1) L-Glutamate => gamma-L-Glutamyl-L-cysteine. ATP + L-Glutamate + L-Cysteine <=> ADP + Orthophosphate + gamma-L-Glutamyl-L-cysteine (R00894, EC 6.3.2.2). Catalysed by glutamate---cysteine ligase: CLSA_c14750.
(2) gamma-L-Glutamyl-L-cysteine => Glutathione. ATP + gamma-L-Glutamyl-L-cysteine + Glycine <=> ADP + Orthophosphate + Glutathione (R00497, EC 6.3.2.3). Catalysed by glutamate---cysteine ligase / glutathione synthase: CLSA_c14750.

## Further reactions
* 5-Oxoproline => L-Glutamate. ATP + 5-Oxoproline + 2 H2O <=> ADP + Orthophosphate + L-Glutamate (R00251, EC 3.5.2.9). Catalysed by 5-oxoprolinase (ATP-hydrolysing) subunit A: CLSA_c30900.
* Glutathione => Glutathione disulfide. Hydrogen peroxide + 2 Glutathione <=> Glutathione disulfide + 2 H2O (R00274, EC 1.11.1.9). Catalysed by glutathione peroxidase: gpxA (CLSA_c37770).
* Cys-Gly => Glycine + L-Cysteine. Cys-Gly + H2O <=> L-Cysteine + Glycine (R00899, EC 3.4.13.-). Catalysed by dipeptidase D: pepD (CLSA_c06070).
* R-S-Cysteinylglycine => S-Substituted L-cysteine + Glycine. R-S-Cysteinylglycine + H2O <=> S-Substituted L-cysteine + Glycine (R04951, EC 3.4.13.-). Catalysed by dipeptidase D: pepD.
* NADP+ => NADPH. Isocitrate + NADP+ <=> 2-Oxoglutarate + CO2 + NADPH + H+ (R00267, EC 1.1.1.42). Catalysed by isocitrate dehydrogenase: icd (CLSA_c11660).
* Putrescine => Spermidine. S-Adenosylmethioninamine + Putrescine <=> 5'-Methylthioadenosine + Spermidine (R01920, EC 2.5.1.16). Catalysed by spermidine synthase: speE (CLSA_c07760).
* Cadaverine => Aminopropylcadaverine. S-Adenosylmethioninamine + Cadaverine <=> 5'-Methylthioadenosine + Aminopropylcadaverine (R08359, EC 2.5.1.16). Catalysed by spermidine synthase: speE.

## Compounds on the reference map, across all species
NADPH; NADP+; Acetyl-CoA; L-Glutamate; Glycine; Glutathione; Ascorbate; L-Ornithine; L-Cysteine; Glutathione disulfide; Putrescine; L-Amino acid; Spermidine; gamma-L-Glutamyl-L-cysteine; Spermine; RX; Cys-Gly; Cadaverine; 5-Oxoproline; Trypanothione; R-S-Glutathione; Trypanothione disulfide; Bis-gamma-glutamylcystine; (5-L-Glutamyl)-L-amino acid; Dehydroascorbate; S-Substituted L-cysteine; S-Substituted N-acetyl-L-cysteine; R-S-Cysteinylglycine; Glutathionylspermidine; Glutathionylspermine; Bis(glutathionyl)spermine; Bis(glutathionyl)spermine disulfide; Aminopropylcadaverine; Glutathionylaminopropylcadaverine; Homotrypanothione; Homotrypanothione disulfide; Tryparedoxin; Tryparedoxin disulfide

## Related pathways
* Arginine biosynthesis; Alanine, aspartate and glutamate metabolism; Cysteine and methionine metabolism; Taurine and hypotaurine metabolism; Cyanoamino acid metabolism
